A KEGG organism pathway
Organism: Fusobacterium hominis (Prokaryotes > Bacteria > Fusobacteriota > Fusobacterium)
Projected from a reference pathway through KEGG orthologs, so not all of it need apply to this organism.

Genes:
- H9Q81_03790: 16S ribosomal RNA [K01977]
- H9Q81_04970: 16S ribosomal RNA [K01977]
- H9Q81_06265: 16S ribosomal RNA [K01977]
- H9Q81_06845: 16S ribosomal RNA [K01977]
- H9Q81_07110: 16S ribosomal RNA [K01977]
- H9Q81_08065: 16S ribosomal RNA [K01977]
- H9Q81_08085: 16S ribosomal RNA [K01977]
- H9Q81_08125: 16S ribosomal RNA [K01977]
- H9Q81_08710: 16S ribosomal RNA [K01977]
- H9Q81_03785: 23S ribosomal RNA [K01980]
- H9Q81_04965: 23S ribosomal RNA [K01980]
- H9Q81_06250: 23S ribosomal RNA [K01980]
- H9Q81_06840: 23S ribosomal RNA [K01980]
- H9Q81_07105: 23S ribosomal RNA [K01980]
- H9Q81_08070: 23S ribosomal RNA [K01980]
- H9Q81_08090: 23S ribosomal RNA [K01980]
- H9Q81_08130: 23S ribosomal RNA [K01980]
- H9Q81_08725: 23S ribosomal RNA [K01980]
- rrf (H9Q81_03780): 5S ribosomal RNA [K01985]
- rrf (H9Q81_04960): 5S ribosomal RNA [K01985]
- rrf (H9Q81_06240): 5S ribosomal RNA [K01985]
- rrf (H9Q81_06245): 5S ribosomal RNA [K01985]
- rrf (H9Q81_06835): 5S ribosomal RNA [K01985]
- rrf (H9Q81_07100): 5S ribosomal RNA [K01985]
- rrf (H9Q81_08075): 5S ribosomal RNA [K01985]
- rrf (H9Q81_08095): 5S ribosomal RNA [K01985]
- rrf (H9Q81_08135): 5S ribosomal RNA [K01985]
- rrf (H9Q81_08730): 5S ribosomal RNA [K01985]
- rpsB (H9Q81_08625): 30S ribosomal protein S2 [K02967]
- rpsC (H9Q81_08415): 30S ribosomal protein S3 [K02982]
- rpsD (H9Q81_08555): 30S ribosomal protein S4 [K02986]
- rpsE (H9Q81_08470): 30S ribosomal protein S5 [K02988]
- rpsF (H9Q81_08195): 30S ribosomal protein S6 [K02990]
- rpsG (H9Q81_09060): 30S ribosomal protein S7 [K02992]
- rpsH (H9Q81_08455): 30S ribosomal protein S8 [K02994]
- rpsI (H9Q81_09345): 30S ribosomal protein S9 [K02996]
- rpsJ (H9Q81_08380): 30S ribosomal protein S10 [K02946]
- rpsK (H9Q81_08550): 30S ribosomal protein S11 [K02948]
- H9Q81_09055: 30S ribosomal protein S12 [K02950]
- rpsM (H9Q81_08545): 30S ribosomal protein S13 [K02952]
- rpsN (H9Q81_08450): 30S ribosomal protein S14 [K02954]
- rpsO (H9Q81_04500): 30S ribosomal protein S15 [K02956]
- rpsP (H9Q81_05420): 30S ribosomal protein S16 [K02959]
- rpsQ (H9Q81_08430): 30S ribosomal protein S17 [K02961]
- H9Q81_08200: 30S ribosomal protein S18 [K02963]
- rpsS (H9Q81_08405): 30S ribosomal protein S19 [K02965]
- rpsT (H9Q81_10000): 30S ribosomal protein S20 [K02968]
- H9Q81_07070: 50S ribosomal protein L1 [K02863]
- rplB (H9Q81_08400): 50S ribosomal protein L2 [K02886]
- rplC (H9Q81_08385): 50S ribosomal protein L3 [K02906]
- rplD (H9Q81_08390): 50S ribosomal protein L4 [K02926]
- rplE (H9Q81_08445): 50S ribosomal protein L5 [K02931]
- rplF (H9Q81_08460): 50S ribosomal protein L6 [K02933]
- rplI (H9Q81_01885): 50S ribosomal protein L9 [K02939]
- H9Q81_07065: 50S ribosomal protein L10 [K02864]
- rplK (H9Q81_07075): 50S ribosomal protein L11 [K02867]
- rplL (H9Q81_07060): 50S ribosomal protein L7/L12 [K02935]
- rplM (H9Q81_09340): 50S ribosomal protein L13 [K02871]
- rplN (H9Q81_08435): 50S ribosomal protein L14 [K02874]
- rplO (H9Q81_08480): 50S ribosomal protein L15 [K02876]
- rplP (H9Q81_08420): 50S ribosomal protein L16 [K02878]
- rplQ (H9Q81_08565): 50S ribosomal protein L17 [K02879]
- rplR (H9Q81_08465): 50S ribosomal protein L18 [K02881]
- rplS (H9Q81_06825): 50S ribosomal protein L19 [K02884]
- rplT (H9Q81_06390): 50S ribosomal protein L20 [K02887]
- rplU (H9Q81_05395): 50S ribosomal protein L21 [K02888]
- rplV (H9Q81_08410): 50S ribosomal protein L22 [K02890]
- rplW (H9Q81_08395): 50S ribosomal protein L23 [K02892]
- rplX (H9Q81_08440): 50S ribosomal protein L24 [K02895]
- rpmA (H9Q81_05405): 50S ribosomal protein L27 [K02899]
- H9Q81_08235: 50S ribosomal protein L28 [K02902]
- rpmC (H9Q81_08425): 50S ribosomal protein L29 [K02904]
- rpmD (H9Q81_08475): 50S ribosomal protein L30 [K02907]
- rpmE (H9Q81_00485): 50S ribosomal protein L31 [K02909]
- rpmF (H9Q81_05900): 50S ribosomal protein L32 [K02911]
- rpmG (H9Q81_07095): 50S ribosomal protein L33 [K02913]
- rpmH (H9Q81_07830): 50S ribosomal protein L34 [K02914]
- rpmI (H9Q81_06395): 50S ribosomal protein L35 [K02916]
- rpmJ (H9Q81_08540): 50S ribosomal protein L36 [K02919]

Name of this pathway: Ribosome - Fusobacterium hominis
KEGG pathway fho03010
Class: Genetic Information Processing > Translation
